MapMan bin: Chromatin organisation > post-translational histone modification > histone lysine methylation > class-I histone methyltransferase activities > PRC2 histone methylation complex > associated protein factors > chromatin-silencing modulator (ALP2)
Species: Chenopodium quinoa
Database: MapMan bin assignment (PLAZA 5.0)
Identifier: 12.3.3.2.1.2.5
Parent bin: Chromatin organisation > post-translational histone modification > histone lysine methylation > class-I histone methyltransferase activities > PRC2 histone methylation complex > associated protein factors

Genes assigned to this bin (2):
- AUR62006007
- LOC110738901 (uncharacterized LOC110738901)
